L-kynurenine degradation in Mizugakiibacter sediminis

Class: Amino-acid degradation. Proteins placed by automatic annotation (unreviewed entries).

Sub-pathway: L-alanine and anthranilate from L-kynurenine
Step 1 of 1: kynureninase (EC 3.7.1.3). Genes: kynU (MBSD_n1707, A0A0K8QNB5)
  L-kynurenine + H2O = anthranilate + L-alanine + H(+) [RHEA:16813]
  3-hydroxy-L-kynurenine + H2O = 3-hydroxyanthranilate + L-alanine + H(+) [RHEA:25143]
